Organism: Arabidopsis thaliana
Source: MapMan bin assignment (PLAZA 5.0)

Genes assigned to this bin (1):
- FMO1 (flavin-dependent monooxygenase 1)

MapMan bin: External stimuli response > pathogen > defense mechanisms > systemic acquired resistance (SAR) > pipecolic acid metabolism > pipecolate N-hydroxylase (FMO1)
Identifier: 26.9.3.1.5.3
Parent bin: External stimuli response > pathogen > defense mechanisms > systemic acquired resistance (SAR) > pipecolic acid metabolism
